MapMan bin: RNA biosynthesis > RNA polymerase II-dependent transcription > transcription co-activation > MEDIATOR complex > middle module > component MED10
Species: Solanum lycopersicum
Database: MapMan bin assignment (PLAZA 5.0)
Identifier: 15.3.4.4.2.4
Parent bin: RNA biosynthesis > RNA polymerase II-dependent transcription > transcription co-activation > MEDIATOR complex > middle module

Genes assigned to this bin (1):
- LOC101259273 (mediator of RNA polymerase II transcription subunit 10b)
